IMP biosynthesis via salvage pathway in Colwellia psychrerythraea 34H

Class: Purine metabolism. Proteins placed by automatic annotation (unreviewed entries).

Sub-pathway: IMP from hypoxanthine
Step 1 of 1: hypoxanthine phosphoribosyltransferase (EC 2.4.2.8). Genes: hpt (CPS_1752, Q484N2)
  GMP + diphosphate = guanine + 5-phospho-alpha-D-ribose 1-diphosphate [RHEA:25424]
  IMP + diphosphate = hypoxanthine + 5-phospho-alpha-D-ribose 1-diphosphate [RHEA:17973]
